Organism: Vanilla planifolia
Source: MapMan bin assignment (PLAZA 5.0)

Genes assigned to this bin (1):
- HPP92_000835

MapMan bin: Protein biosynthesis > aminoacyl-tRNA synthetase activities > arginine-tRNA ligase
Identifier: 17.2.2
Parent bin: Protein biosynthesis > aminoacyl-tRNA synthetase activities
